One subsystem of EMBL GEMs Chryseobacterium frigidisoli DSM 26000, a genome-scale metabolic model of Chryseobacterium frigidisoli DSM 26000: 3 reactions and 6 genes.
The model file names no subsystems; reactions are grouped by the subsystem or pathway that their identifiers have in BiGG, VMH, KEGG or MetaCyc, so a group may be only a fragment of its pathway.

reaction | equation | compartment | EC | gene rule | PMID
Gamma-hydroxybutyrate dehydrogenase (NADPH) | H+ + NADPH + Succinic semialdehyde <=> Gamma-hydroxybutyrate + NADP+ | cytosol | 1.1.1.-, 1.1.1. | WP_090078647.1 | -
3-oxoacid CoA-transferase (Succinyl-CoA: acetoacetate) | Acetoacetate + Succinyl-CoA => Acetoacetyl-CoA + Succinate | cytosol | 2.8.3.5 | WP_090078887.1 or WP_090079114.1 or (WP_090078887.1 and WP_090079114.1) | -
Fumarate reductase / succinate dehydrogenase (irreversible) (periplasmic, membrane potential dissipating) | Menaquinone 8 [cytosol] + Succinate [cytosol] + 2 H+ [periplasm] => Fumarate [cytosol] + 2 H+ [cytosol] + Menaquinol 8 [cytosol] | several | - | WP_090080111.1 and WP_090080113.1 and WP_090080115.1 | -

Genes: WP_090080111.1, WP_090080113.1, WP_090080115.1, WP_090078647.1, WP_090078887.1, WP_090079114.1

Subsystem: Central Metabolism